Solute transport > carrier-mediated transport > DMT superfamily > NST-TPT group > URGT/UXT nucleotide sugar transporter
Arabidopsis thaliana, MapMan bin assignment (Mercator4 X4, Ensembl Plants 39)

Identifier: 24.2.1.1.3
Parent bin: Solute transport > carrier-mediated transport > DMT superfamily > NST-TPT group

Genes assigned to this bin (8):
AT1G06890 AT5G42420 AT2G30460 AT1G34020 AT1G76670 AT4G09810 AT2G28315 NST-K1
